Organism: Streptomyces alboniger. Proteins placed by automatic annotation (unreviewed entries).

Other members. Genes: CP975_14520 (A0A5J6HH16)

Pathway: protein glycosylation (protein modification) in Streptomyces alboniger.
